Histidine biosynthesis in Virgibacillus halodenitrificans Bac324

Genome GCF_003667805.1 (Bacilli); 10 of 11 orthologous groups present.

- PrsA, Phosphoribosylpyrophosphate synthetase (COG0462; EC 2.7.6.1): D9778_RS15465 (WP_019376369.1, 317 aa)
- HisG, ATP phosphoribosyltransferase (COG0040; EC 2.4.2.17): D9778_RS13895 (WP_121615833.1, 208 aa)
- HisI2, Phosphoribosyl-ATP pyrophosphohydrolase (COG0140; EC 3.6.1.31): D9778_RS13925 (WP_121615838.1, 213 aa)
- HisI1, Phosphoribosyl-AMP cyclohydrolase (COG0139; EC 3.5.4.19): D9778_RS13925 (WP_121615838.1, 213 aa)
- HisA, Phosphoribosylformimino-5-aminoimidazole carboxamide ribonucleotide (ProFAR) isomerase (COG0106; EC 5.3.1.16): D9778_RS13915 (WP_121615836.1, 239 aa)
- HisF, Imidazole glycerol-phosphate, synthase subunit (COG0107; EC 4.3.2.10): D9778_RS13920 (WP_121615837.1, 259 aa)
- HisH, Imidazole glycerol-phosphate synthase, glutamine amidotransferase subunit (COG0118; EC 4.3.2.10): D9778_RS13910 (WP_071648141.1, 201 aa)
- HisB2, Imidazole glycerol-phosphate dehydratase (COG0131; EC 4.2.1.19): D9778_RS13905 (WP_121615835.1, 194 aa)
- HIS2, Histidinol phosphatase, PHP family (COG1387; EC 3.1.3.15): D9778_RS07140 (WP_121615117.1, 572 aa), D9778_RS13885 (WP_019378995.1, 265 aa)
- HisD, Histidinol dehydrogenase (COG0141; EC 1.1.1.23): D9778_RS13900 (WP_121615834.1, 424 aa)
Not found in this genome: HisB1/GmhB (COG0241)
